Organism: Pteropus alecto. Proteins placed by automatic annotation (unreviewed entries).

Sub-pathway: 5-phospho-alpha-D-ribose 1-diphosphate from D-ribose 5-phosphate (route I)
Step 1 of 1: ribose-phosphate diphosphokinase (EC 2.7.6.1). Genes: PAL_GLEAN10003872 (L5L361)
  D-ribose 5-phosphate + ATP = 5-phospho-alpha-D-ribose 1-diphosphate + AMP + H(+) [RHEA:15609]

Not placed at a step:
Other members. Genes: PAL_GLEAN10003390 (L5KF57), PAL_GLEAN10021802 (L5KNR3)

Pathway: 5-phospho-alpha-D-ribose 1-diphosphate biosynthesis (metabolic intermediate biosynthesis) in Pteropus alecto.
